GDP-L-fucose biosynthesis via de novo pathway in Paraprevotella xylaniphila YIT 11841

Class: Nucleotide-sugar biosynthesis. Proteins placed by automatic annotation (unreviewed entries).

Sub-pathway: GDP-L-fucose from GDP-alpha-D-mannose
Step 2 of 2: GDP-L-fucose synthase (EC 1.1.1.271). Genes: fcl (HMPREF9442_03359, F3QYR5)
  GDP-beta-L-fucose + NADP(+) = GDP-4-dehydro-alpha-D-rhamnose + NADPH + H(+) [RHEA:18885]
